Oxidative Phosphorylation in Sagittula stellata E 37
Subsystem of EMBL GEMs Sagittula stellata E 37, a genome-scale metabolic model of Sagittula stellata E 37. It holds 24 reactions and 23 genes.
The model file names no subsystems; reactions are grouped by the subsystem or pathway that their identifiers have in BiGG, VMH, KEGG or MetaCyc, so a group may be only a fragment of its pathway.

1. Cytochrome oxidase bd (ubiquinol-8: 2 protons)
   2 H+ [cytosol] + 0.5 O2 [cytosol] + Ubiquinol-8 [cytosol] => H2O [cytosol] + Ubiquinone-8 [cytosol] + 2 H+ [extracellular space]
   Genes: WP_005854777.1 and WP_005854779.1

2. Cytochrome oxidase bd (ubiquinol-8: 2 protons) (periplasm)
   2 H+ [cytosol] + 0.5 O2 [cytosol] + Ubiquinol-8 [cytosol] => H2O [cytosol] + Ubiquinone-8 [cytosol] + 2 H+ [periplasm]
   Genes: WP_005854777.1 and WP_005854779.1

3. Glycerol-3-phosphate dehydrogenase (ubiquinone-8)
   Glycerol 3-phosphate + Ubiquinone-8 => Dihydroxyacetone phosphate + Ubiquinol-8  (cytosol)
   Genes: WP_083803490.1

4. Glucose dehydrogenase (ubiquinone-8 as acceptor) (periplasm)
   Ubiquinone-8 [cytosol] + D-Glucose [periplasm] + H2O [periplasm] => Ubiquinol-8 [cytosol] + D-Gluconate [periplasm] + H+ [periplasm]
   Genes: WP_005862807.1

5. Hydrogenase (ubiquinone-8: 2 protons)
   2 H+ [cytosol] + H2 [cytosol] + Ubiquinone-8 [cytosol] => Ubiquinol-8 [cytosol] + 2 H+ [extracellular space]
   Genes: WP_005863655.1 and WP_005863657.1 and WP_005863661.1

6. Hydrogenase (ubiquinone-8: 2 protons) (periplasm)
   2 H+ [cytosol] + H2 [cytosol] + Ubiquinone-8 [cytosol] => Ubiquinol-8 [cytosol] + 2 H+ [periplasm]
   Genes: WP_005863655.1 and WP_005863657.1 and WP_005863661.1

7. L-Lactate dehydrogenase (ubiquinone), EC 1.1.2.3
   L-Lactate + Ubiquinone-8 => Pyruvate + Ubiquinol-8  (cytosol)
   Genes: WP_005862181.1 or WP_005863188.1

8. Pyruvate oxidase
   H2O + Pyruvate + Ubiquinone-8 => Acetate + CO2 + Ubiquinol-8  (cytosol)
   Genes: WP_005858647.1

9. NADPH Quinone Reductase (Ubiquinone-8)
   H+ + NADPH + Ubiquinone-8 => NADP+ + Ubiquinol-8  (cytosol)
   Genes: WP_040604251.1

10. NAD transhydrogenase, EC 1.6.1.3
   NAD+ + NADPH => NADH + NADP+  (cytosol)
   Genes: WP_005857311.1 and WP_005857313.1

11. QRr
   H+ + NADPH + Ubiquinone => NADP+ + Ubiquinol  (cytosol)
   Genes: WP_005862933.1

12. NAD(P) transhydrogenase, EC 1.6.1.1
   NADH [cytosol] + NADP+ [cytosol] + 2 H+ [extracellular space] => 2 H+ [cytosol] + NAD+ [cytosol] + NADPH [cytosol]
   Genes: WP_005857311.1 and WP_005857313.1

13. NAD(P) transhydrogenase (periplasm), EC 1.6.1.1
   NADH [cytosol] + NADP+ [cytosol] + 2 H+ [periplasm] => 2 H+ [cytosol] + NAD+ [cytosol] + NADPH [cytosol]
   Genes: WP_005857311.1 and WP_005857313.1

14. Thioredoxin reductase (NADPH), EC 1.8.1.9
   H+ + NADPH + Oxidized thioredoxin => NADP+ + Reduced thioredoxin  (cytosol)
   Genes: WP_005858365.1 or WP_005860209.1 or WP_005864258.1 or (WP_005860209.1 and WP_005864258.1) or (WP_005864060.1 and WP_005864258.1)

15. CYO1a
   2 H+ [cytosol] + 2 Ferricytochrome c [cytosol] + Ubiquinol [cytosol] => 2 H+ [extracellular space] + 2 Ferrocytochrome c C42H53FeN8O6S2 [cytosol] + Ubiquinone [cytosol]

16. CYO1b
   0.5 O2 + 2 Ferrocytochrome c C42H53FeN8O6S2 => H2O + 2 Ferricytochrome c  (cytosol)
   Genes: WP_005856132.1 and WP_005856572.1 and WP_005856574.1 and WP_005856580.1

17. Cytochrome oxidase bd (menaquinol-8: 2 protons) (periplasm)
   2 H+ [cytosol] + Menaquinol 8 [cytosol] + 0.5 O2 [cytosol] => H2O [cytosol] + Menaquinone 8 [cytosol] + 2 H+ [periplasm]
   Genes: WP_005854777.1 and WP_005854779.1

18. Hydrogenase (menaquinone8: 2 protons) (periplasm)
   2 H+ [cytosol] + H2 [cytosol] + Menaquinone 8 [cytosol] => Menaquinol 8 [cytosol] + 2 H+ [periplasm]
   Genes: WP_005863655.1 and WP_005863657.1 and WP_005863661.1

19. L-Lactate dehydrogenase (menaquinone), EC 1.1.2.3
   L-Lactate + Menaquinone 8 => Menaquinol 8 + Pyruvate  (cytosol)
   Genes: WP_005862181.1 or WP_005863188.1

20. NADH dehydrogenase (menaquinone-8 & 0 protons)
   H+ + Menaquinone 8 + NADH => Menaquinol 8 + NAD+  (cytosol)
   Genes: WP_005858714.1

21. NADPH Quinone Reductase (Menaquinone-8)
   H+ + Menaquinone 8 + NADPH => Menaquinol 8 + NADP+  (cytosol)
   Genes: WP_005858714.1

22. Dimethyl sulfoxide reductase (Demethylmenaquinol 8)
   2-Demethylmenaquinol 8 [cytosol] + Dimethyl sulfoxide [extracellular space] => 2-Demethylmenaquinone 8 [cytosol] + Dimethyl sulfide [extracellular space] + H2O [extracellular space]

23. Hydrogenase (Demethylmenaquinone-8: 2 protons), EC 1.18.99.1
   2-Demethylmenaquinone 8 [cytosol] + 2 H+ [cytosol] + H2 [cytosol] => 2-Demethylmenaquinol 8 [cytosol] + 2 H+ [extracellular space]
   Genes: WP_005863655.1 and WP_005863657.1 and WP_005863661.1

24. Hydrogenase (Demethylmenaquinone-8: 2 protons) (periplasm), EC 1.18.99.1
   2-Demethylmenaquinone 8 [cytosol] + 2 H+ [cytosol] + H2 [cytosol] => 2-Demethylmenaquinol 8 [cytosol] + 2 H+ [periplasm]
   Genes: WP_005863655.1 and WP_005863657.1 and WP_005863661.1

Genes: WP_005856132.1, WP_005856572.1, WP_005856574.1, WP_005856580.1, WP_005854777.1, WP_005854779.1, WP_083803490.1, WP_005862807.1, WP_005863655.1, WP_005863657.1, WP_005863661.1, WP_005862181.1, WP_005863188.1, WP_005858714.1, WP_040604251.1, WP_005857311.1, WP_005857313.1, WP_005858647.1, WP_005862933.1, WP_005858365.1, WP_005860209.1, WP_005864258.1, WP_005864060.1